One subsystem of EMBL GEMs Streptomyces glauciniger CGMCC 4 1858, a genome-scale metabolic model of Streptomyces glauciniger CGMCC 4 1858: 3 reactions and 2 genes.
The model file names no subsystems; reactions are grouped by the subsystem or pathway that their identifiers have in BiGG, VMH, KEGG or MetaCyc, so a group may be only a fragment of its pathway.

reaction | equation | compartment | EC | gene rule | PMID
B-ketoacyl synthetase (octadecanoate) | Acetyl-CoA + 23 H+ + 8 Malonyl-CoA + 16 NADPH → 8 CO2 + 9 CoA + 7 H2O + 16 NADP+ + Octadecanoate (n-C18:0) | cytosol | 2.3.1.41 | WP_089221595.1 and WP_089225565.1 | -
B-ketoacyl synthetase (n-C18:1) | Acetyl-CoA + 22 H+ + 8 Malonyl-CoA + 15 NADPH → 8 CO2 + 9 CoA + 7 H2O + 15 NADP+ + Octadecenoate (n-C18:1) | cytosol | - | WP_089221595.1 and WP_089225565.1 | -
B-ketoacyl synthetase (n-C16:1) | Acetyl-CoA + 19 H+ + 7 Malonyl-CoA + 13 NADPH → 7 CO2 + 8 CoA + 6 H2O + Hexadecenoate (n-C16:1) + 13 NADP+ | cytosol | - | WP_089221595.1 and WP_089225565.1 | -

Genes: WP_089221595.1, WP_089225565.1

Subsystem: Fatty acid synthesis